# Folate transport and metabolism - Gavialis gangeticus (Gharial)
KEGG pathway ggn04981
Organism: Gavialis gangeticus (Gharial) (Eukaryotes > Animals > Reptiles > Crocodylia)
The steps and any description are KEGG's general ones. This genome's genes are matched to them by orthology.
Class: Organismal Systems > Digestive system

Genes
  FOLH1B (109302806): putative N-acetylated-alpha-linked acidic dipeptidase [K14592; EC 3.4.17.21]
  SLC46A1 (109293174): proton-coupled folate transporter [K14613]
  109288527: 5-formyltetrahydrofolate cyclo-ligase-like [K01934; EC 6.3.3.2]
  MTHFD1 (109298383): C-1-tetrahydrofolate synthase, cytoplasmic isoform X1 [K00288; EC 1.5.1.5, 3.5.4.9, 6.3.4.3]
  MTHFR (109293666): methylenetetrahydrofolate reductase [K25004; EC 1.5.1.53]
  SLC19A1 (109301911): folate transporter 1 [K14609]
  ABCC5 (109288058): multidrug resistance-associated protein 5 isoform X1 [K05668]
